Organism: Providencia rustigianii DSM 4541. Proteins placed by automatic annotation (unreviewed entries).

Sub-pathway: chorismate from D-erythrose 4-phosphate and phosphoenolpyruvate
Step 1 of 7: 3-deoxy-7-phosphoheptulonate synthase (EC 2.5.1.54). Genes: PROVRUST_04657 (D1NXM8), PROVRUST_05199 (D1NY73), PROVRUST_07591 (D1P5T2)
  D-erythrose 4-phosphate + phosphoenolpyruvate + H2O = 7-phospho-2-dehydro-3-deoxy-D-arabino-heptonate + phosphate [RHEA:14717]
Step 2 of 7: 3-dehydroquinate synthase (EC 4.2.3.4). Genes: aroB (PROVRUST_05942, D1P0E4)
  7-phospho-2-dehydro-3-deoxy-D-arabino-heptonate = 3-dehydroquinate + phosphate [RHEA:21968]
Step 3 of 7: 3-dehydroquinate dehydratase (EC 4.2.1.10). Genes: aroQ (PROVRUST_06202, D1P1X9)
  3-dehydroquinate = 3-dehydroshikimate + H2O [RHEA:21096]
Step 4 of 7: shikimate dehydrogenase (NADP(+)) (EC 1.1.1.25). Genes: aroE (PROVRUST_08321, D1P7U8)
  shikimate + NADP(+) = 3-dehydroshikimate + NADPH + H(+) [RHEA:17737]
Step 5 of 7: shikimate kinase (EC 2.7.1.71). Genes: aroK (PROVRUST_05941, D1P0E3), aroK (PROVRUST_07613, D1P5V0)
  shikimate + ATP = 3-phosphoshikimate + ADP + H(+) [RHEA:13121]
Step 6 of 7: 3-phosphoshikimate 1-carboxyvinyltransferase (EC 2.5.1.19). Genes: aroA (PROVRUST_05524, D1P015)
  3-phosphoshikimate + phosphoenolpyruvate = 5-O-(1-carboxyvinyl)-3-phosphoshikimate + phosphate [RHEA:21256]
Step 7 of 7: chorismate synthase (EC 4.2.3.5). Genes: aroC (PROVRUST_07574, D1P5R6)
  5-O-(1-carboxyvinyl)-3-phosphoshikimate = chorismate + phosphate [RHEA:21020]

Pathway: chorismate biosynthesis (metabolic intermediate biosynthesis) in Providencia rustigianii DSM 4541.
